MapMan bin: Protein biosynthesis > ribosome biogenesis > large ribosomal subunit (LSU) > LSU processome > 60S ribosomal subunit cytoplasmic maturation > maturation factor (GDP1)
Species: Ceratophyllum demersum
Database: MapMan bin assignment (PLAZA 5.0)
Identifier: 17.1.2.2.3.7
Parent bin: Protein biosynthesis > ribosome biogenesis > large ribosomal subunit (LSU) > LSU processome > 60S ribosomal subunit cytoplasmic maturation

Genes assigned to this bin (2):
- CDE04G0809
- CDE12G0222
